Organism: Neomicrococcus aestuarii. Proteins placed by automatic annotation (unreviewed entries).

Sub-pathway: dimethylallyl diphosphate from (2E)-4-hydroxy-3-methylbutenyl diphosphate
Step 1 of 1: 4-hydroxy-3-methylbut-2-enyl diphosphate reductase (EC 1.17.7.4). Genes: ispH (BHE16_11820, A0A1L2ZQZ2)
  isopentenyl diphosphate + 2 oxidized [2Fe-2S]-[ferredoxin] + H2O = (2E)-4-hydroxy-3-methylbut-2-enyl diphosphate + 2 reduced [2Fe-2S]-[ferredoxin] + 2 H(+) [RHEA:24488]
  dimethylallyl diphosphate + 2 oxidized [2Fe-2S]-[ferredoxin] + H2O = (2E)-4-hydroxy-3-methylbut-2-enyl diphosphate + 2 reduced [2Fe-2S]-[ferredoxin] + 2 H(+) [RHEA:24825]

Sub-pathway: dimethylallyl diphosphate from isopentenyl diphosphate
Step 1 of 1: isopentenyl-diphosphate Delta-isomerase (EC 5.3.3.2). Genes: idi (BHE16_05745, A0A1L2ZNJ1)
  isopentenyl diphosphate = dimethylallyl diphosphate [RHEA:23284]

Pathway: dimethylallyl diphosphate biosynthesis (isoprenoid biosynthesis) in Neomicrococcus aestuarii.
